Organism: Streptosporangium canum. Proteins placed by automatic annotation (unreviewed entries).

Member: apolipoprotein N-acyltransferase (EC 2.3.1.269). Genes: lnt (SAMN05216275_108237, A0A1I3R2E0)
  N-terminal S-1,2-diacyl-sn-glyceryl-L-cysteinyl-[lipoprotein] + a glycerophospholipid = N-acyl-S-1,2-diacyl-sn-glyceryl-L-cysteinyl-[lipoprotein] + a 2-acyl-sn-glycero-3-phospholipid + H(+) [RHEA:48228]

Pathway: lipoprotein biosynthesis (N-acyl transfer) (protein modification) in Streptosporangium canum.
